Organism: Roseobacter cerasinus. Proteins placed by automatic annotation (unreviewed entries).

Sub-pathway: L-valine from pyruvate
Step 1 of 4: acetolactate synthase (EC 2.2.1.6). Genes: So717_20420 (A0A640VQJ6), ilvH (So717_20440, A0A640VT80)
  2 pyruvate + H(+) = (2S)-2-acetolactate + CO2 [RHEA:25249]
Step 2 of 4: ketol-acid reductoisomerase (NADP(+)) (EC 1.1.1.86); ketol-acid reductoisomerase [NAD(P)(+)] (EC 1.1.1.383). Genes: ilvC (So717_04790, A0A640VR97)
  (2R)-2,3-dihydroxy-3-methylbutanoate + NADP(+) = (2S)-2-acetolactate + NADPH + H(+) [RHEA:22068]
  (2R,3R)-2,3-dihydroxy-3-methylpentanoate + NADP(+) = (S)-2-ethyl-2-hydroxy-3-oxobutanoate + NADPH + H(+) [RHEA:13493]
Step 3 of 4: dihydroxy-acid dehydratase (EC 4.2.1.9). Genes: ilvD (So717_09990, A0A640VSQ4)
  (2R,3R)-2,3-dihydroxy-3-methylpentanoate = (S)-3-methyl-2-oxopentanoate + H2O [RHEA:27694]
  (2R)-2,3-dihydroxy-3-methylbutanoate = 3-methyl-2-oxobutanoate + H2O [RHEA:24809]
Step 4 of 4: branched-chain-amino-acid transaminase (EC 2.6.1.42). Genes: ilvE1 (So717_13870, A0A640VPU1)
  L-valine + 2-oxoglutarate = 3-methyl-2-oxobutanoate + L-glutamate [RHEA:24813]
  L-leucine + 2-oxoglutarate = 4-methyl-2-oxopentanoate + L-glutamate [RHEA:18321]
  L-isoleucine + 2-oxoglutarate = (S)-3-methyl-2-oxopentanoate + L-glutamate [RHEA:24801]

Pathway: L-valine biosynthesis (amino-acid biosynthesis) in Roseobacter cerasinus.
